Pathway: Pentose and glucuronate interconversions - Thermoanaerobacterium thermosaccharolyticum DSM 571
KEGG pathway ttm00040
Organism: Thermoanaerobacterium thermosaccharolyticum DSM 571 (Prokaryotes > Bacteria > Clostridia > Thermoanaerobacterium)
Projected from a reference pathway through KEGG orthologs, so not all of it need apply to this organism.
Class: Metabolism > Carbohydrate metabolism

Glucuronate degradation, glucuronate => pyruvate + glyceraldehyde-3P (module M00061, complete in this genome):
Step 1: D-Glucuronate <=> D-Fructuronate (R01482, EC 5.3.1.12). Catalysed by glucuronate isomerase: Tthe_2404.
Step 2: D-Fructuronate <=> D-Mannonate. D-Mannonate + NAD+ <=> D-Fructuronate + NADH + H+ (R02454, EC 1.1.1.57). Catalysed by fructuronate reductase: Tthe_2387.
Step 3: D-Mannonate <=> 2-Dehydro-3-deoxy-D-gluconate. D-Mannonate <=> 2-Dehydro-3-deoxy-D-gluconate + H2O (R05606, EC 4.2.1.8). Catalysed by mannonate dehydratase: Tthe_0975.
Step 4: 2-Dehydro-3-deoxy-D-gluconate <=> 2-Dehydro-3-deoxy-6-phospho-D-gluconate. ATP + 2-Dehydro-3-deoxy-D-gluconate <=> ADP + 2-Dehydro-3-deoxy-6-phospho-D-gluconate (R01541, EC 2.7.1.45). Catalysed by 2-dehydro-3-deoxygluconokinase: Tthe_2482.
Step 5: 2-Dehydro-3-deoxy-6-phospho-D-gluconate <=> Pyruvate + D-Glyceraldehyde 3-phosphate. 2-Dehydro-3-deoxy-6-phospho-D-gluconate <=> D-Glyceraldehyde 3-phosphate + Pyruvate (R05605, EC 4.1.2.14). Catalysed by 2-dehydro-3-deoxyphosphogluconate aldolase / (4S)-4-hydroxy-2-oxoglutarate aldolase: Tthe_2466, Tthe_2483; 2-dehydro-3-deoxy-phosphogluconate aldolase: Tthe_1676.

Galacturonate degradation, bacteria, galacturonate => pyruvate + glyceraldehyde-3P (module M00631, complete in this genome):
Step 1: D-Galacturonate <=> D-Tagaturonate (R01983, EC 5.3.1.12). Catalysed by glucuronate isomerase: Tthe_2404.
Step 2: D-Tagaturonate => D-Altronate. D-Altronate + NAD+ <=> D-Tagaturonate + NADH + H+ (R02555, EC 1.1.1.58). Catalysed by tagaturonate reductase: Tthe_2396.
Step 3: D-Altronate => 2-Dehydro-3-deoxy-D-gluconate. D-Altronate <=> 2-Dehydro-3-deoxy-D-gluconate + H2O (R01540, EC 4.2.1.7). Catalysed by altronate hydrolase: Tthe_2395; altronate dehydratase small subunit: Tthe_2463; altronate dehydratase large subunit: Tthe_2460.
Step 4: 2-Dehydro-3-deoxy-D-gluconate <=> 2-Dehydro-3-deoxy-6-phospho-D-gluconate. Reaction R01541 (Tthe_2482), as in step 4 of module M00061.
Step 5: 2-Dehydro-3-deoxy-6-phospho-D-gluconate <=> Pyruvate + D-Glyceraldehyde 3-phosphate. Reaction R05605 (Tthe_2466, Tthe_2483, Tthe_1676), as in step 5 of module M00061.

Further reactions:
  Xylitol <=> D-Xylulose. Xylitol + NAD+ <=> D-Xylulose + NADH + H+ (R01896, EC 1.1.1.14). Catalysed by L-iditol 2-dehydrogenase: Tthe_1909, Tthe_1910, Tthe_1732.
  D-Xylulose <=> D-Xylulose 5-phosphate. ATP + D-Xylulose <=> ADP + D-Xylulose 5-phosphate (R01639, EC 2.7.1.17). Catalysed by xylulokinase: Tthe_2491.
  Digalacturonate => D-Galacturonate. Digalacturonate + H2O <=> 2 D-Galacturonate (R07413, EC 3.2.1.67). Catalysed by galacturan 1,4-alpha-galacturonidase: Tthe_2424, Tthe_2397.
  D-Glucose 1-phosphate => UDP-glucose. UTP + D-Glucose 1-phosphate <=> Diphosphate + UDP-glucose (R00289, EC 2.7.7.9). Catalysed by UTP--glucose-1-phosphate uridylyltransferase: Tthe_1018, Tthe_2060.
  D-Xylose <=> D-Xylulose (R01432, EC 5.3.1.5). Catalysed by xylose isomerase: Tthe_2492.
  5-Dehydro-4-deoxy-D-glucuronate <=> (4S)-4,6-Dihydroxy-2,5-dioxohexanoate (R04383, EC 5.3.1.17). Catalysed by 4-deoxy-L-threo-5-hexosulose-uronate ketol-isomerase: Tthe_2383.
  2-Dehydro-3-deoxy-D-gluconate <=> (4S)-4,6-Dihydroxy-2,5-dioxohexanoate. 2-Dehydro-3-deoxy-D-gluconate + NAD+ <=> (4S)-4,6-Dihydroxy-2,5-dioxohexanoate + NADH + H+ (R01542, EC 1.1.1.127). Catalysed by 2-dehydro-3-deoxy-D-gluconate 5-dehydrogenase: Tthe_2382.
  D-Tagaturonate <=> D-Fructuronate (R11624, EC 5.1.2.7). Catalysed by tagaturonate epimerase: Tthe_2391.
  D-Ribulose 5-phosphate <=> D-Xylulose 5-phosphate (R01529, EC 5.1.3.1). Catalysed by ribulose-phosphate 3-epimerase: Tthe_1902, Tthe_1905, Tthe_1518.
  D-Ribulose <=> D-Ribulose 5-phosphate. ATP + D-Ribulose <=> ADP + D-Ribulose 5-phosphate (R01526, EC 2.7.1.16). Catalysed by L-ribulokinase: Tthe_0667.
  L-Arabinose <=> L-Ribulose (R01761, EC 5.3.1.4). Catalysed by L-arabinose isomerase: Tthe_0666.
  L-Ribulose <=> L-Ribulose 5-phosphate. ATP + L-Ribulose <=> ADP + L-Ribulose 5-phosphate (R02439, EC 2.7.1.16). Catalysed by L-ribulokinase: Tthe_0667.
  L-Ribulose 5-phosphate <=> L-Xylulose 5-phosphate (R03244, EC 5.1.3.22). Catalysed by L-ribulose-5-phosphate 3-epimerase: Tthe_2393.
  L-Ribulose 5-phosphate <=> D-Xylulose 5-phosphate (R05850, EC 5.1.3.4). Catalysed by L-ribulose-5-phosphate 4-epimerase: Tthe_0668.

Compounds on the reference map, across all species:
Pyruvate; 2-Oxoglutarate; UDP-glucose; D-Glucose 1-phosphate; Glycerone phosphate; Glycerol; UDP-glucuronate; D-Xylose; D-Glucuronate; D-Ribulose 5-phosphate; 2-Dehydro-3-deoxy-D-gluconate; D-Arabinose; D-Xylulose 5-phosphate; L-Arabinose; Glycolaldehyde; D-Ribulose; D-Xylulose; L-Xylulose; D-Galacturonate; Xylitol; 2,5-Dioxopentanoate; Pectate; Ribitol; D-Lyxose; D-Xylonate; L-Ribulose; D-Mannonate; L-Arabitol; D-Tagaturonate; 3-Dehydro-L-gulonate; Pectin; CDP-ribitol; L-Gulonate; D-Altronate; D-Fructuronate; D-Ribitol 5-phosphate; L-Ribulose 5-phosphate; L-Lyxose; D-Arabitol; D-Xylonolactone; Digalacturonate; L-Glyceraldehyde; D-Xylono-1,4-lactone; beta-D-Glucuronoside; L-Xylulose 5-phosphate; 2-Dehydro-3-deoxy-D-xylonate; 5-Dehydro-4-deoxy-D-glucuronate; (4S)-4,6-Dihydroxy-2,5-dioxohexanoate; (4R,5S)-4,5,6-Trihydroxy-2,3-dioxohexanoate; D-Glucuronate 1-phosphate; L-Xylonate; L-Lyxonate; 4-(4-Deoxy-alpha-D-gluc-4-enuronosyl)-D-galacturonate; L-Xylulose 1-phosphate; 3-Dehydro-L-gulonate 6-phosphate; L-Galactonate; 2-Dehydro-3-deoxy-L-galactonate; D-Ribulose 1-phosphate; 4-Deoxy-L-threo-hex-4-enopyranuronate

Modules complete in this genome:
  Glucuronate degradation, glucuronate => pyruvate + glyceraldehyde-3P (M00061)
  Galacturonate degradation, bacteria, galacturonate => pyruvate + glyceraldehyde-3P (M00631)

Related pathways:
  Glycolysis / Gluconeogenesis; Citrate cycle (TCA cycle); Pentose phosphate pathway; Galactose metabolism; Ascorbate and aldarate metabolism; Starch and sucrose metabolism; Amino sugar and nucleotide sugar metabolism; Glycerolipid metabolism; Riboflavin metabolism
